N(7)-methylguanine-tRNA biosynthesis in Paenibacillus contaminans

Class: tRNA modification. Proteins placed by automatic annotation (unreviewed entries).

Member: tRNA (guanine(46)-N(7))-methyltransferase (EC 2.1.1.33). Genes: trmB (DQG23_10930, A0A329MNM4)
  guanosine(46) in tRNA + S-adenosyl-L-methionine = N(7)-methylguanosine(46) in tRNA + S-adenosyl-L-homocysteine [RHEA:42708]
